Clusters of the STRING functional association network
Organism: Acinetobacter pittii PHEA-2

Mixed, incl. tRNA threonylcarbamoyladenosine modification, and Arc-type ribbon-helix-helix: miaA, ADY82188.1, ADY82189.1, ADY82190.1, ADY82191.1, gcp, yeaZ
Signal: ADY80641.1, ADY80642.1, ADY80643.1, ADY80644.1, ADY80645.1
Mixed, incl. RNA capping, and rRNA 2-O-methylation: ADY83815.1, ADY83816.1, recN, rlmB, ADY83821.1
Mixed, incl. PP-loop family, and Regulation of pH: rluD, ADY80695.1, yggS, mesJ, ADY84104.1
Mixed, incl. Terpenoid backbone biosynthesis, and Peptidase M50, putative membrane-associated zinc metallopeptidase: ispE, ispD, lpxA, ompH, ADY82039.1, ADY82040.1, dxr, cdsA, ispU, frr, pyrH, yliG, ADY82047.1, glnL, glnG, mtrR, ispF, ispA, dxs, ispH
Mixed, incl. Peptidase M50, putative membrane-associated zinc metallopeptidase, and Protein stabilization: lpxA, ompH, ADY82039.1, ADY82040.1, cdsA, ispU, frr, pyrH, yliG, ADY82047.1, glnL, glnG, mtrR
Mixed, incl. Peptidase M50, putative membrane-associated zinc metallopeptidase, and De novo CTP biosynthetic process: ADY82039.1, ADY82040.1, cdsA, ispU, frr, pyrH
Isoprene biosynthesis: ispE, ispD, dxr, ispF, dxs
RelA/SpoT, and Cell swimming: spoT, ADY84070.1, rumA, relA-2, ppx
Mixed, incl. Ribosomal RNA adenine methyltransferase KsgA/Erm, and RNA repair: ADY82412.1, ADY82415.1, cca, apaH, ksgA, ksgA-2, pdxA, sspA, sspB, ADY83050.1, ADY83051.1, ADY83052.1, ADY83053.1, ADY83054.1
Mixed, incl. Ribosomal RNA adenine methyltransferase KsgA/Erm, and Aldehyde biosynthetic process: apaH, ksgA, ksgA-2, pdxA, sspA, sspB, ADY83050.1
Mostly uncharacterized, incl. Response to UV, and Bestrophin-like: radC, ADY82965.1, ADY83140.1, ADY83141.1, recG, comF, yrdC, smf, def, ADY83676.1, oprC, ADY83678.1, yifB
Mixed, incl. Response to UV, and NAD(P)H-binding: ADY83140.1, ADY83141.1, recG, comF, smf, yifB
Mixed, incl. Peptide deformylase, and Telomere recombination: yrdC, def, ADY83676.1, oprC, ADY83678.1
Mixed, incl. Regulation of cell shape, and Reproduction: rimI, aarA, mtgA, pbpA, yebA, alr2, ftsB, murB, alr, mrcB, rodA, ADY82435.1, nlpD, dacC, dacD, capA, ADY82725.1, mreD, mreC, mreB, mreB-2, mltB-2, ADY82998.1, mpl, ponA, rrmA, ADY83250.1, mraY, murF, murE, ftsI, ftsL, mraW, glmM, ftsZ, ftsA, ftsQ, ddlB, murC, murG, ADY83444.1, glmU, glmS, murI, ampD, mviN, lrp-7, dadX, ADY83610.1, cycA-3, ADY83648.1, ctpA, murD, ftsW, ADY83874.1, murI-2, murA
Regulation of cell shape, and Reproduction: aarA, mtgA, pbpA, yebA, alr2, ftsB, murB, alr, mrcB, rodA, ADY82435.1, nlpD, dacC, dacD, capA, ADY82725.1, mreD, mreC, mreB, mreB-2, mltB-2, ADY82998.1, mpl, ponA, rrmA, ADY83250.1, mraY, murF, murE, ftsI, ftsL, mraW, ftsZ, ftsA, ftsQ, ddlB, murC, murG, murI, ampD, mviN, lrp-7, dadX, ADY83610.1, cycA-3, ADY83648.1, ctpA, murD, ftsW, ADY83874.1, murI-2, murA
Regulation of cell shape, and Reproduction: aarA, mtgA, pbpA, yebA, ftsB, murB, mrcB, rodA, ADY82435.1, nlpD, dacC, dacD, capA, ADY82725.1, mreD, mreC, mreB, mreB-2, mltB-2, ADY82998.1, mpl, ponA, rrmA, ADY83250.1, mraY, murF, murE, ftsI, ftsL, mraW, ftsZ, ftsA, ftsQ, ddlB, murC, murG, ampD, mviN, ADY83648.1, ctpA, murD, ftsW, murA
Regulation of cell shape, and Reproduction: aarA, mtgA, pbpA, yebA, ftsB, murB, mrcB, rodA, ADY82435.1, nlpD, dacC, dacD, capA, ADY82725.1, mreD, mreC, mreB, mreB-2, ADY82998.1, mpl, ponA, mraY, murF, murE, ftsI, ftsL, mraW, ftsZ, ftsA, ftsQ, ddlB, murC, murG, ADY83648.1, ctpA, murD, ftsW, murA
Regulation of cell shape, and Reproduction: pbpA, ftsB, murB, mrcB, rodA, ADY82435.1, dacC, dacD, capA, ADY82725.1, mreD, mreC, mreB, mreB-2, ADY82998.1, mpl, ponA, mraY, murF, murE, ftsI, ftsL, mraW, ftsZ, ftsA, ftsQ, ddlB, murC, murG, ADY83648.1, murD, ftsW, murA
Regulation of cell shape, and Reproduction: pbpA, ftsB, murB, rodA, ADY82435.1, capA, ADY82725.1, mreD, mreC, mreB, mreB-2, mraY, murF, murE, ftsI, ftsL, mraW, ftsZ, ftsA, ftsQ, ddlB, murC, murG, ADY83648.1, murD, ftsW, murA
Cell shape, and Cell shape determining protein MreB: pbpA, murB, rodA, mreD, mreC, mreB, mreB-2, mraY, murF, murE, ftsI, mraW, ftsZ, ftsA, ddlB, murC, murG, murD, ftsW, murA
Peptidoglycan synthesis: mraY, murF, murE, ftsI, mraW, ddlB, murC, murG, murD, ftsW
Mur ligase, C-terminal, and Glycosylation: ddlB, murC, murG, murD, ftsW
MurE/MurF, N-terminal, and MraW methylase family: mraY, murF, murE, ftsI, mraW
Mixed, incl. Cell shape determining protein MreB, and Cell cycle protein: pbpA, rodA, mreD, mreC, mreB, mreB-2
Reproduction, and SPOR domain: ftsB, ADY82435.1, ftsL, ftsQ, ADY83648.1
Septum digestion after cytokinesis, and Tail specific protease: aarA, mtgA, yebA, nlpD, ctpA
Alanine racemase, and RutC family, YoaB-like: alr2, alr, lrp-7, dadX, ADY83610.1, cycA-3
Mixed, incl. SIS domain, and Protein acylation: rimI, glmM, ADY83444.1, glmU, glmS
Mixed, incl. Vitamin metabolic process, and Metabolite repair: bioH, bioA, bioF, bioC, bioD, ribB, panD, coaD, ADY80785.1, bioB, queG, yjeF, ADY81485.1, ADY81922.1, ADY82215.1, folB, folE, ADY82707.1, folC, dfp, ribA, ADY83187.1, ADY83188.1, ribB-2, ribH, ribF, ribD, ribC, coaE, ADY83954.1, folA, thyA, ADY83957.1, ADY83958.1, lgt, ADY83960.1, ADY84073.1, mazG, pcnB, folK, panB, panC, ADY84080.1, ADY84082.1
Mixed, incl. Vitamin metabolic process, and dTTP metabolic process: ribB, panD, coaD, ADY80785.1, ADY81922.1, ADY82215.1, folB, folE, ADY82707.1, folC, dfp, ribA, ribB-2, ribH, ribF, ribD, ribC, coaE, ADY83954.1, folA, thyA, ADY83957.1, ADY83958.1, lgt, ADY83960.1, ADY84073.1, mazG, pcnB, folK, panB, panC, ADY84080.1, ADY84082.1
Mixed, incl. Riboflavin metabolism, and Tetrahydrofolate biosynthetic process: ribB, panD, coaD, ADY81922.1, ADY82215.1, folB, folE, ADY82707.1, dfp, ribA, ribB-2, ribH, ribF, ribD, ribC, coaE, ADY84073.1, mazG, pcnB, folK, panB, panC, ADY84080.1, ADY84082.1
Riboflavin metabolism, and Tetrahydrofolate biosynthetic process: ribB, coaD, ADY81922.1, ADY82215.1, folB, folE, ADY82707.1, dfp, ribA, ribB-2, ribH, ribF, ribD, ribC, coaE, folK
Riboflavin metabolic process, and Coenzyme A metabolic process: ribB, coaD, ADY81922.1, dfp, ribA, ribB-2, ribH, ribF, ribD, ribC, coaE
Riboflavin metabolic process: ribA, ribB-2, ribH, ribD, ribC
Tetrahydrofolate biosynthetic process: ADY82215.1, folB, folE, ADY82707.1, folK
